Respiration in Pseudomonas fluorescens Pf 5
Subsystem of AGORA2 Pseudomonas fluorescens Pf 5, a genome-scale metabolic model of Pseudomonas fluorescens Pf 5, version 2.01. It holds 20 reactions and 21 genes.
Reactions are grouped by the subsystem they have in other AGORA2 strains.

reaction | equation | compartment | EC | gene rule | PMID
ATPS4pp: ATP synthase (four protons for one ATP), periplasmatic | ADP [cytoplasm] + 4 H+ [periplasm] + phosphate [cytoplasm] -> ATP [cytoplasm] + H2O [cytoplasm] + 3 H+ [cytoplasm] | several | - | - | -
CYO1b: cytochrome-c oxidase (2 protons) | 2 Ferrocytochrome C + 2 H+ + 0.5 O2 -> 2 Ferricytochrome c + H2O | cytoplasm | 1.9.3.1 | PFL_RS00310 or PFL_RS09670 or PFL_RS09690 or PFL_RS00315 or PFL_RS09675 or PFL_RS09695 or PFL_RS09680 or PFL_RS09700 or PFL_RS14340 or PFL_RS09705 or PFL_RS09685 or PFL_RS00325 | -
CYOO3pp: cytochrome-c oxidase (H+/e- = 2), periplasmatic | 2 Ferrocytochrome C [cytoplasm] + 6 H+ [cytoplasm] + 0.5 O2 [cytoplasm] -> 2 Ferricytochrome c [cytoplasm] + H2O [cytoplasm] + 4 H+ [periplasm] | several | - | - | -
CYTBDpp: cytochrome oxidase bd (ubiquinol-8: 2 protons), periplasmatic | 2 H+ [cytoplasm] + 0.5 O2 [cytoplasm] + Ubiquinol-8 [cytoplasm] -> H2O [cytoplasm] + 2 H+ [periplasm] + Ubiquinone-8 [cytoplasm] | several | - | - | -
FDMO: FMNH2-dependent monooxygenase | Reduced FMN + Isethionic acid + O2 -> FMN + glycolaldehyde + H2O + H+ + Sulfite | cytoplasm | 1.14.14.5 | PFL_RS15995 or PFL_RS21090 or PFL_RS14760 or PFL_RS30080 or PFL_RS16025 or PFL_RS14775 | -
FDMO2: FMNH2-dependent monooxygenase (methanesulfonate) | Reduced FMN + methanesulfonate + O2 -> formaldehyde + FMN + H2O + H+ + Sulfite | cytoplasm | 1.14.14.34, 1.14.14.5, 1.14.14. | PFL_RS14760 or PFL_RS21090 or PFL_RS15995 or PFL_RS16025 or PFL_RS14775 or PFL_RS30080 | -
FDMO3: FMNH2-dependent monooxygenase (ethanesulfonate) | ethanesulfonate + Reduced FMN + O2 -> Acetaldehyde + FMN + H2O + H+ + Sulfite | cytoplasm | - | PFL_RS21090 or PFL_RS15995 or PFL_RS14760 or PFL_RS30080 or PFL_RS16025 or PFL_RS14775 | -
FDMO4: FMNH2-dependent monooxygenase (butanesulfonate) | butanesulfonate + Reduced FMN + O2 -> Butanal + FMN + H2O + H+ + Sulfite | cytoplasm | 1.14.14.5 | PFL_RS15995 or PFL_RS21090 or PFL_RS14760 or PFL_RS30080 or PFL_RS14775 or PFL_RS16025 | -
FDMO5: FMN-dependent monooxygenase (hexanesulfonate) | Reduced FMN + hexanesulfonate + O2 -> FMN + H2O + H+ + hexanal + Sulfite | cytoplasm | - | PFL_RS30080 or PFL_RS16025 or PFL_RS14775 or PFL_RS21090 or PFL_RS15995 or PFL_RS14760 | -
FDMO6: FMNH2-dependent monooxygenase (sulfoacetate) | Reduced FMN + O2 + sulfoacetate -> FMN + glyoxylate + H2O + H+ + Sulfite | cytoplasm | - | PFL_RS14760 or PFL_RS15995 or PFL_RS21090 or PFL_RS14775 or PFL_RS16025 or PFL_RS30080 | -
FRDOr: ferredoxin oxidoreductase | Reduced ferredoxin + NADP+ <-> Oxidized ferredoxin + H+ + NADPH | cytoplasm | 1.18.1.2 | PFL_RS06290 or PFL_RS27210 | -
HYD1pp: hydrogenase (ubiquinone-8: 2 protons), periplasmatic | Hydrogen [cytoplasm] + 2 H+ [cytoplasm] + Ubiquinone-8 [cytoplasm] -> 2 H+ [periplasm] + Ubiquinol-8 [cytoplasm] | several | - | - | -
NADH5: NADH dehydrogenase (ubiquinone-8 ) | H+ + NADH + Ubiquinone-8 -> NAD+ + Ubiquinol-8 | cytoplasm | 1.6.5.3 | PFL_RS26890 | -
NADH6pp: NADH dehydrogenase (ubiquinone-8 & 3.5 protons), periplasmatic | 4.5 H+ [cytoplasm] + NADH [cytoplasm] + Ubiquinone-8 [cytoplasm] -> 3.5 H+ [periplasm] + NAD+ [cytoplasm] + Ubiquinol-8 [cytoplasm] | several | - | - | -
NADH8pp: NADH dehydrogenase (demethylmenaquinone-8 & 2.8 protons), periplasmatic | 2-Demethylmenaquinone 8 [cytoplasm] + 3.8 H+ [cytoplasm] + NADH [cytoplasm] -> 2-Demethylmenaquinol 8 [cytoplasm] + 2.8 H+ [periplasm] + NAD+ [cytoplasm] | several | - | - | -
NADH9: NADH dehydrogenase (demethylmenaquinone-8 & 0 protons) | 2-Demethylmenaquinone 8 + H+ + NADH -> 2-Demethylmenaquinol 8 + NAD+ | cytoplasm | 1.6.5.3 | PFL_RS26890 | -
CYOmqpp: Cytochrome oxidase, proton pump (Menaquinol), periplasmatic | 4 H+ [cytoplasm] + Menaquinol 8 [cytoplasm] + 0.5 O2 [cytoplasm] -> H2O [cytoplasm] + 4 H+ [periplasm] + Menaquinone 8 [cytoplasm] | several | - | - | -
NADH10: NADH dehydrogenase (menaquinone-8 & 0 protons) | H+ + Menaquinone 8 + NADH -> Menaquinol 8 + NAD+ | cytoplasm | 1.6.5.3 | PFL_RS26890 | -
CYTBD2pp: cytochrome oxidase bd (menaquinol-8: 2 protons), periplasmatic | 2 H+ [cytoplasm] + Menaquinol 8 [cytoplasm] + 0.5 O2 [cytoplasm] -> H2O [cytoplasm] + 2 H+ [periplasm] + Menaquinone 8 [cytoplasm] | several | - | - | -
NADH7pp: NADH dehydrogenase (menaquinone-8 & 2 protons), periplasmatic | 3 H+ [cytoplasm] + Menaquinone 8 [cytoplasm] + NADH [cytoplasm] -> 2 H+ [periplasm] + Menaquinol 8 [cytoplasm] + NAD+ [cytoplasm] | several | - | - | -

Genes: PFL_RS00310, PFL_RS09670, PFL_RS09690, PFL_RS00315, PFL_RS09675, PFL_RS09695, PFL_RS09680, PFL_RS09700, PFL_RS14340, PFL_RS09705, PFL_RS09685, PFL_RS00325, PFL_RS15995, PFL_RS21090, PFL_RS14760, PFL_RS30080, PFL_RS16025, PFL_RS14775, PFL_RS06290, PFL_RS27210, PFL_RS26890